A KEGG organism pathway
Organism: Legionella hackeliae (Prokaryotes > Bacteria > other Gammaproteobacteria > Legionella)
Derived from the reference map by orthology, which does not show that the pathway is active here.

[Reaction sequence 1 (genes listed for only part of it)]
(1) Tetrahydrofolate <=> 5,10-Methylenetetrahydrofolate. 5,10-Methylenetetrahydrofolate + Glycine + H2O <=> Tetrahydrofolate + L-Serine (R00945, EC 2.1.2.1). Catalysed by glycine hydroxymethyltransferase: glyA (LHA_2325).
(2) 5,10-Methylenetetrahydrofolate <=> 5,10-Methenyltetrahydrofolate. 5,10-Methylenetetrahydrofolate + NADP+ <=> 5,10-Methenyltetrahydrofolate + NADPH (R01220, EC 1.5.1.5). Catalysed by methylenetetrahydrofolate dehydrogenase (NADP+) / methenyltetrahydrofolate cyclohydrolase: folD (LHA_1920).
(3) 5,10-Methenyltetrahydrofolate <=> 10-Formyltetrahydrofolate. 5,10-Methenyltetrahydrofolate + H2O <=> 10-Formyltetrahydrofolate + H+ (R01655, EC 3.5.4.9). Catalysed by methylenetetrahydrofolate dehydrogenase (NADP+) / methenyltetrahydrofolate cyclohydrolase: folD.
(4) 10-Formyltetrahydrofolate <=> Tetrahydrofolate. Reaction R00943. No gene is listed for this step.

[Further reactions]
* Tetrahydrofolate <=> 5,10-Methylenetetrahydrofolate. [Protein]-S8-aminomethyldihydrolipoyllysine + Tetrahydrofolate <=> Dihydrolipoylprotein + 5,10-Methylenetetrahydrofolate + Ammonia (R04125, EC 2.1.2.10). Catalysed by glycine cleavage system T protein (aminomethyltransferase): gcvT (LHA_0233).
* 5,10-Methylenetetrahydrofolate <=> Dihydrofolate. dUMP + 5,10-Methylenetetrahydrofolate <=> Dihydrofolate + dTMP (R02101, EC 2.1.1.45). Catalysed by thymidylate synthase: thyA (LHA_0193).
* Dihydrofolate <=> Tetrahydrofolate. Tetrahydrofolate + NAD+ <=> Dihydrofolate + NADH + H+ (R00936, EC 1.5.1.3). Catalysed by dihydrofolate reductase: dhfrIII (LHA_0317).
* Dihydrofolate <=> Tetrahydrofolate. Tetrahydrofolate + NADP+ <=> Dihydrofolate + NADPH + H+ (R00939, EC 1.5.1.3). Catalysed by dihydrofolate reductase: dhfrIII.
* 5,10-Methenyltetrahydrofolate => Folinic acid. Folinic acid <=> 5,10-Methenyltetrahydrofolate + H2O (R02300, EC 2.1.2.10). Catalysed by glycine cleavage system T protein (aminomethyltransferase): gcvT.
* Folinic acid => 5,10-Methenyltetrahydrofolate. ATP + Folinic acid + H+ <=> ADP + Orthophosphate + 5,10-Methenyltetrahydrofolate (R02301, EC 6.3.3.2). Catalysed by 5-formyltetrahydrofolate cyclo-ligase: LHA_2405.
* 10-Formyltetrahydrofolate => Tetrahydrofolate. L-Methionyl-tRNA + 10-Formyltetrahydrofolate <=> Tetrahydrofolate + N-Formylmethionyl-tRNA (R03940, EC 2.1.2.9). Catalysed by methionyl-tRNA formyltransferase: fmt (LHA_2885).
* 10-Formyltetrahydrofolate <=> Tetrahydrofolate. 10-Formyltetrahydrofolate + 1-(5'-Phosphoribosyl)-5-amino-4-imidazolecarboxamide <=> Tetrahydrofolate + 1-(5'-Phosphoribosyl)-5-formamido-4-imidazolecarboxamide (R04560, EC 2.1.2.3). Catalysed by phosphoribosylaminoimidazolecarboxamide formyltransferase / IMP cyclohydrolase: purH (LHA_0566).
* Folate => Tetrahydrofolate. Tetrahydrofolate + 2 NAD+ <=> Folate + 2 NADH + 2 H+ (R00937, EC 1.5.1.3). Catalysed by dihydrofolate reductase: dhfrIII.
* Folate => Tetrahydrofolate. Tetrahydrofolate + 2 NADP+ <=> Folate + 2 NADPH + 2 H+ (R00940, EC 1.5.1.3). Catalysed by dihydrofolate reductase: dhfrIII.
* Folate <=> Dihydrofolate. Dihydrofolate + NAD+ <=> Folate + NADH + H+ (R02235, EC 1.5.1.3). Catalysed by dihydrofolate reductase: dhfrIII.
* Folate <=> Dihydrofolate. Dihydrofolate + NADP+ <=> Folate + NADPH + H+ (R02236, EC 1.5.1.3). Catalysed by dihydrofolate reductase: dhfrIII.

This pathway is One carbon pool by folate - Legionella hackeliae.
KEGG pathway lha00670
Class: Metabolism > Metabolism of cofactors and vitamins

[Modules complete in this genome]
* Glycine cleavage system (M00621)
